S-adenosylmethioninamine biosynthesis in Pyricularia oryzae 70-15

Class: Amine and polyamine biosynthesis. Proteins placed by automatic annotation (unreviewed entries).

Other members. Genes: MGG_14297 (G4MQD3)
